Protein translocation > chloroplast > inner envelope Sec2 post-import insertion system > component SecE2
Musa acuminata, MapMan bin assignment (PLAZA 5.0)

Identifier: 23.1.4.3
Parent bin: Protein translocation > chloroplast > inner envelope Sec2 post-import insertion system

Genes assigned to this bin (1):
- Ma03_g07570
